GDP-alpha-D-mannose biosynthesis in Calocera cornea HHB12733

Class: Nucleotide-sugar biosynthesis. Proteins placed by automatic annotation (unreviewed entries).

Sub-pathway: alpha-D-mannose 1-phosphate from D-fructose 6-phosphate
Step 1 of 2: mannose-6-phosphate isomerase (EC 5.3.1.8). Genes: CALCODRAFT_440236 (A0A165DR95), CALCODRAFT_497822 (A0A165F3T7)
  D-mannose 6-phosphate = D-fructose 6-phosphate [RHEA:12356]
Step 2 of 2: phosphomannomutase (EC 5.4.2.8). Genes: CALCODRAFT_486371 (A0A165DRV8), CALCODRAFT_52411 (A0A165DRW3)
  alpha-D-mannose 1-phosphate = D-mannose 6-phosphate [RHEA:11140]

Sub-pathway: GDP-alpha-D-mannose from alpha-D-mannose 1-phosphate (GTP route)
Step 1 of 1: mannose-1-phosphate guanylyltransferase (EC 2.7.7.13). Genes: CALCODRAFT_81656 (A0A165DDW9)
  alpha-D-mannose 1-phosphate + GTP + H(+) = GDP-alpha-D-mannose + diphosphate [RHEA:15229]
